# Chloroalkane and chloroalkene degradation - Pseudovibrio sp. FO-BEG1
KEGG pathway psf00625
Organism: Pseudovibrio sp. FO-BEG1 (Prokaryotes > Bacteria > Alphaproteobacteria > Pseudovibrio)
Projected from a reference pathway through KEGG orthologs, so not all of it need apply to this organism.
Class: Metabolism > Xenobiotics biodegradation and metabolism

Reactions:
* Chloroacetaldehyde => Chloroacetic acid. Chloroacetaldehyde + NAD+ + H2O <=> Chloroacetic acid + NADH + H+ (R05286, EC 1.2.1.3). Catalysed by aldehyde dehydrogenase (NAD+): PSE_1239, aldH (PSE_4173).
* Chloroacetic acid => Glycolate. Chloroacetic acid + H2O <=> Glycolate + Hydrochloric acid (R05287, EC 3.8.1.2). Catalysed by 2-haloacid dehalogenase: PSE_2425.
* trans-3-Chloro-2-propene-1-ol => trans-3-Chloroallyl aldehyde. trans-3-Chloro-2-propene-1-ol + NAD+ <=> trans-3-Chloroallyl aldehyde + NADH + H+ (R05233, EC 1.1.1.1). Catalysed by S-(hydroxymethyl)glutathione dehydrogenase / alcohol dehydrogenase: PSE_p0014; acetaldehyde dehydrogenase / alcohol dehydrogenase: adhE (PSE_1331); alcohol dehydrogenase, propanol-preferring: PSE_2890, PSE_3166.
* trans-3-Chloroallyl aldehyde => trans-3-Chloroacrylic acid. trans-3-Chloroallyl aldehyde + H2O <=> trans-3-Chloroacrylic acid + 2 H+ (R05237, EC 1.2.1.3). Catalysed by aldehyde dehydrogenase (NAD+): PSE_1239, aldH.
* cis-3-Chloro-2-propene-1-ol => cis-3-Chloroallyl aldehyde. cis-3-Chloro-2-propene-1-ol + NAD+ <=> cis-3-Chloroallyl aldehyde + NADH + H+ (R05234, EC 1.1.1.1). Catalysed by S-(hydroxymethyl)glutathione dehydrogenase / alcohol dehydrogenase: PSE_p0014; acetaldehyde dehydrogenase / alcohol dehydrogenase: adhE; alcohol dehydrogenase, propanol-preferring: PSE_2890, PSE_3166.
* cis-3-Chloroallyl aldehyde => cis-3-Chloroacrylic acid. cis-3-Chloroallyl aldehyde + H2O <=> cis-3-Chloroacrylic acid + 2 H+ (R05238, EC 1.2.1.3). Catalysed by aldehyde dehydrogenase (NAD+): PSE_1239, aldH.

Compounds on the reference map, across all species:
CO2; Acetyl-CoA; Glyoxylate; Formate; Formaldehyde; Acetaldehyde; Glycolate; Oxalate; 3-Oxopropanoate; CO; Ethylene glycol; Acetylene; Dichloromethane; Ethylene; Ethylene oxide; trans-1,3-Dichloropropene; cis-1,3-Dichloropropene; trans-3-Chloro-2-propene-1-ol; cis-3-Chloro-2-propene-1-ol; trans-3-Chloroallyl aldehyde; trans-3-Chloroacrylic acid; cis-3-Chloroacrylic acid; 1,2-Dichloroethane; 2-Chloroethanol; Chloroacetaldehyde; Chloroacetic acid; Tetrachloroethene; Trichloroethene; trans-1,2-Dichloroethene; cis-1,2-Dichloroethene; Vinyl chloride; Trichloroethanol; TCE epoxide; Dichloroacetate; Trichloroacetate; Chloral; cis-3-Chloroallyl aldehyde; 1,1,1-Trichloroethane; 1,1-Dichloroethane; Chloroethane; Chloroethylene oxide; 2-Hydroxyethyl-CoM; 2-Chloro-2-hydroxyethyl-CoM

Related pathways:
* Pyruvate metabolism; Glyoxylate and dicarboxylate metabolism; Methane metabolism
